Ccar1
Organism: Mus musculus (translated from human by orthology)
Identifier: Q8CH18
Protein name: Cell division cycle and apoptosis regulator protein 1

Regulation collected from pathway and interaction resources:
Atm (Serine-protein kinase ATM) acts on Ccar1 [SPIKE; PMID 17525332]
Atr acts on Ccar1 [SPIKE; PMID 17478428]
Signalling regulators without a cited paper, each inhibits Ccar1: Ywhaq [Wang]
Thap1 (THAP domain-containing protein 1) induces transcription of Ccar1 [ExTRI, NTNU.Curated; PMID 23975424]
Binding partners, no direction known: Trim55 [DOMINO, SPIKE; PMID 18157088]; Trim63 [Lit-BM-17, SPIKE; PMID 18157088]; U2af2 [HINT, IntAct, Lit-BM-17; PMID 35271311, 22365833, 26641092]